Glycerophospholipid metabolism in Spirosoma telluris

Class: Membrane lipid metabolism. Proteins placed by automatic annotation (unreviewed entries).

Member: glycerol-3-phosphate dehydrogenase [NAD(P)(+)] (EC 1.1.1.94); glycerol-3-phosphate dehydrogenase (NAD(+)) (EC 1.1.1.8). Genes: gpsA (HMF3257_10385, A0A327NKK5)
  sn-glycerol 3-phosphate + NAD(+) = dihydroxyacetone phosphate + NADH + H(+) [RHEA:11092]
  sn-glycerol 3-phosphate + NADP(+) = dihydroxyacetone phosphate + NADPH + H(+) [RHEA:11096]
